A KEGG organism pathway
Organism: Rhizobium binae (Prokaryotes > Bacteria > Alphaproteobacteria > Rhizobium)
Genes are placed on KEGG's reference pathway by orthology. The organism may not use every step.

Interactions and regulation (reference wiring, genes placed by orthology)
  J2J99_11820 [iscS] activates sseA.
  J2J99_11820 [iscS] activates J2J99_20300 [tusA].
  moaD binds J2J99_00885 [moeB].
  moaD activates J2J99_07585 [MOCS2B].
  J2J99_11820 [iscS] activates J2J99_00885 [moeB].

Genes
  J2J99_11820: cysteine desulfurase [K04487; EC 2.8.1.7]
  sseA (J2J99_09195): 3-mercaptopyruvate sulfurtransferase [K01011; EC 2.8.1.1, 2.8.1.2]
  J2J99_20300: sulfurtransferase TusA family protein [K04085; EC 2.8.1.-]
  mnmA (J2J99_18295): tRNA 2-thiouridine(34) synthase MnmA [K00566; EC 2.8.1.13]
  J2J99_07585: molybdenum cofactor biosynthesis protein MoaE [K03635; EC 2.8.1.12]
  moaA (J2J99_12435): GTP 3',8-cyclase MoaA [K03639; EC 4.1.99.22]
  moaD (J2J99_07590): molybdopterin converting factor subunit 1 [K03636]
  J2J99_00885: molybdopterin-synthase adenylyltransferase MoeB [K21029; EC 2.7.7.80]
  moaC (J2J99_11380): cyclic pyranopterin monophosphate synthase MoaC [K03637; EC 4.6.1.17]
  moaB (J2J99_04610): molybdenum cofactor biosynthesis protein [K03638; EC 2.7.7.75]
  thiS (J2J99_29640): sulfur carrier protein ThiS [K03154]
  thiS (J2J99_33765): sulfur carrier protein ThiS [K03154]

Name of this pathway: Sulfur relay system - Rhizobium binae
KEGG pathway rbq04122
Class: Genetic Information Processing > Folding, sorting and degradation

Ubiquitin and ubiquitin-like proteins (Ubls) are signalling messengers that control many cellular functions, such as cell proliferation, apoptosis, and DNA repair. It is suggested that Ub-protein modification evolved from prokaryotic sulfurtransfer systems. Molybdenum cofactor (Moco) and thiamin are sulfur-containing cofactors whose biosynthesis includes a key sulfur transfer step that uses unique sulfur carrier proteins, MoaD and ThiS. Ubiquitin, MoaD, and ThiS are all structurally related proteins whose C-termini are activated through adenylation by homologous E1-like enzymes. s2T biosynthesis may share similar chemistry with Moco and thiamin synthesis. In Saccharomyces cerevisiae, Urm1 and Uba4 function as part of a ubl protein conjugation system, though they have sequence homology to bacterial sulfur-transfer enzymes and the ability to function in sulfur transfer.
